EMBL GEMs Prosthecobacter debontii ATCC 700200: Tyrosine metabolism
Organism: Prosthecobacter debontii ATCC 700200
3 reactions and 2 genes.
The model file names no subsystems; reactions are grouped by the subsystem or pathway that their identifiers have in BiGG, VMH, KEGG or MetaCyc, so a group may be only a fragment of its pathway.

- H2O + NAD+ + 2-Hydroxy-5-carboxymethylmuconate-Semialdehyde → 2 H+ + NADH + 5-Carboxymethyl-2-hydroxymuconate in the cytosol. 4 carboxy 2 hydroxymuconate 6 semialdehyde dehydrogenase (EC 1.2.1.60), no gene assigned.
- 2-Hydroxyhepta-2-4-dienedioate ⇌ 2-Oxohept-3-ene-1,7-dioate in the cytosol. 2-hydroxyhepta-2,4-diene-1,7-dioate isomerase, encoded by WP_078813106.1.
- H2O + 2-Oxohept-3-ene-1,7-dioate → 2,4-Dihydroxyhept-2-enedioate in the cytosol. 2-oxo-hept-3-ene-1,7-dioate hydratase (EC 4.2.1.-), encoded by WP_078812353.1.